# Kcnip2
Organism: Rattus norvegicus (translated from human by orthology)
Evidence: text mining, prediction, high-throughput screens or automatic expansion of pathway diagrams; not curated as such by hand
Identifier: Q9JM59
Protein name: A-type potassium channel modulatory protein KCNIP2

Text-mined or predicted regulation:
- Ppara (Peroxisome proliferator-activated receptor alpha) represses transcription of Kcnip2 [GEREDB; PMID 18482733]
- Thra (Thyroid hormone receptor alpha) induces transcription of Kcnip2 [ExTRI; PMID 19171649]
- Transcription factors without a cited paper, each regulates transcription of Kcnip2: A0A8I5ZMQ8, Esr1, Ets1, Fos, Gata2, Gata3, Hnf4a, Mitf, Tfap2c [PAZAR, DoRothEA confidence D]; A6I0N3, A6KC47, Hoxb7, Hsf1, Mnt, Nr2f1, Prdm14 [ReMap, DoRothEA confidence D]; Egr1 [PAZAR, ReMap, DoRothEA confidence B]; Sp4 [JASPAR, ReMap, DoRothEA confidence C]
- Phosphorylation at Thr85 by Prkca [PhosphoNetworks]